# Propanoate metabolism - Leptospirillum sp. Group II
KEGG pathway leg00640
Organism: Leptospirillum sp. Group II (Prokaryotes > Bacteria > Nitrospirota > Leptospirillum)
Projected from a reference pathway through KEGG orthologs, so not all of it need apply to this organism.
Class: Metabolism > Carbohydrate metabolism

Reactions
* (Z)-But-2-ene-1,2,3-tricarboxylate <=> (2S,3R)-3-Hydroxybutane-1,2,3-tricarboxylate. (2S,3R)-3-Hydroxybutane-1,2,3-tricarboxylate <=> (Z)-But-2-ene-1,2,3-tricarboxylate + H2O (R04425, EC 4.2.1.99). Catalysed by aconitate hydratase A / 2-methylisocitrate dehydratase: ABH19_09500.
* Propanoyl-CoA <=> Propionyladenylate. Propionyladenylate + CoA <=> AMP + Propanoyl-CoA (R00926, EC 6.2.1.1). Catalysed by acetyl-CoA synthetase: ABH19_00495.
* Propionyladenylate <=> Propanoate. ATP + Propanoate <=> Diphosphate + Propionyladenylate (R01354, EC 6.2.1.1). Catalysed by acetyl-CoA synthetase: ABH19_00495.
* Propanoyl-CoA => 2-Oxobutanoate. 2 Oxidized ferredoxin + 2-Oxobutanoate + CoA <=> 2 Reduced ferredoxin + Propanoyl-CoA + CO2 + 2 H+ (R01199, EC 1.2.7.1). Catalysed by pyruvate ferredoxin oxidoreductase alpha subunit: ABH19_13180, ABH19_13205; pyruvate ferredoxin oxidoreductase beta subunit: ABH19_13175, ABH19_13200; pyruvate ferredoxin oxidoreductase gamma subunit: ABH19_13170, ABH19_13195.
* Enzyme N6-(dihydrolipoyl)lysine => Enzyme N6-(lipoyl)lysine. Enzyme N6-(dihydrolipoyl)lysine + NAD+ <=> Enzyme N6-(lipoyl)lysine + NADH + H+ (R07618, EC 1.8.1.4). Catalysed by dihydrolipoyl dehydrogenase: ABH19_00805, ABH19_06860.
* Propanoate <=> Propanoyl phosphate. ATP + Propanoate <=> ADP + Propanoyl phosphate (R01353, EC 2.7.2.1). Catalysed by acetate kinase: ABH19_06920.
* Acetyl-CoA => Malonyl-CoA. ATP + Acetyl-CoA + HCO3- <=> ADP + Orthophosphate + Malonyl-CoA (R00742, EC 6.4.1.2). Catalysed by acetyl-CoA carboxylase, biotin carboxylase subunit: ABH19_05510; acetyl-CoA carboxylase carboxyl transferase subunit alpha: ABH19_06345; acetyl-CoA carboxylase carboxyl transferase subunit beta: ABH19_10250; acetyl-CoA carboxylase biotin carboxyl carrier protein: ABH19_05515.
* Succinate <=> Succinyl-CoA. ATP + Succinate + CoA <=> ADP + Orthophosphate + Succinyl-CoA (R00405, EC 6.2.1.5). Catalysed by succinyl-CoA synthetase alpha subunit: ABH19_09470, ABH19_09505; succinyl-CoA synthetase beta subunit: sucC (ABH19_09475).
